Selenocysteinyl-tRNA(Sec) biosynthesis in Microbotryum silenes-dioicae

Class: Aminoacyl-tRNA biosynthesis. Proteins placed by automatic annotation (unreviewed entries).

Other members. Genes: BQ5605_C019g09014 (BQ5605_C019G09014, A0A2X0M105), BQ5605_C008g05249 (BQ5605_C008G05249, A0A2X0PE74)
